RNA processing > pre-mRNA splicing
Beta vulgaris, MapMan bin assignment (PLAZA 5.0)

Identifier: 16.2
Parent bin: RNA processing
Child terms with annotated genes: RNA processing > pre-mRNA splicing > U2-type-intron-specific major spliceosome (54); RNA processing > pre-mRNA splicing > U1/U2/U4/U5-associated Sm accessory ribonucleoprotein complex (8); RNA processing > pre-mRNA splicing > U6-associated LSm accessory ribonucleoprotein complex (10); RNA processing > pre-mRNA splicing > U12-type-intron-specific minor spliceosome (8); RNA processing > pre-mRNA splicing > spliceosome-associated non-snRNP MOS4-associated complex (MAC) (18); RNA processing > pre-mRNA splicing > spliceosome-associated non-snRNP factor activities (26); RNA processing > pre-mRNA splicing > spliceosome assembly and disassembly (15); RNA processing > pre-mRNA splicing > intron-lariat-RNA degrading (1)

RNA processing > pre-mRNA splicing > U2-type-intron-specific major spliceosome (54):
EL10Ac1g00657, EL10Ac1g00674, EL10Ac1g00766, EL10Ac1g00935, EL10Ac1g01692, EL10Ac2g02403, EL10Ac2g03326, EL10Ac2g03470, EL10Ac2g03490, EL10Ac2g03750, EL10Ac2g04712, EL10Ac3g04993, EL10Ac3g05301, EL10Ac3g05845, EL10Ac3g06944, EL10Ac3g07157, EL10Ac4g07922, EL10Ac4g09829, EL10Ac4g10002, EL10Ac5g10666, EL10Ac5g12840, EL10Ac6g13657, EL10Ac6g13658, EL10Ac6g13668, EL10Ac6g13990,
EL10Ac6g14918, EL10Ac6g14921, EL10Ac6g14938, EL10Ac6g15036, EL10Ac6g15041, EL10Ac7g15874, EL10Ac7g16288, EL10Ac7g16358, EL10Ac7g16690, EL10Ac7g16830, EL10Ac7g16999, EL10Ac7g17340, EL10Ac7g17527, EL10Ac7g17680, EL10Ac8g18293, EL10Ac8g18640, EL10Ac8g19576, EL10Ac8g19790, EL10Ac8g20189, EL10Ac8g20333, EL10Ac8g20355, EL10Ac9g20982, EL10Ac9g21070, EL10Ac9g21357, EL10Ac9g21533,
EL10Ac9g21877, EL10Ac9g22179, EL10Ac9g22918, EL10Ac9g22961

RNA processing > pre-mRNA splicing > U1/U2/U4/U5-associated Sm accessory ribonucleoprotein complex (8):
EL10Ac1g00559, EL10Ac6g15226, EL10Ac7g16900, EL10Ac7g17224, EL10Ac7g17470, EL10Ac8g18559, EL10Ac9g21252, EL10Ac9g22177

RNA processing > pre-mRNA splicing > U6-associated LSm accessory ribonucleoprotein complex (10):
EL10Ac7g17127, EL10Ac7g17474, EL10Ac3g06124, EL10Ac2g04686, EL10Ac8g19028, EL10Ac1g01537, EL10Ac7g16437, EL10Ac4g08873, EL10Ac1g01451, EL10Ac4g08876

RNA processing > pre-mRNA splicing > U12-type-intron-specific minor spliceosome (8):
EL10Ac4g09530, EL10Ac4g09796, EL10Ac5g10616, EL10Ac1g00344, EL10Ac3g06299, EL10Ac6g13701, EL10Ac8g19795, EL10Ac1g02055

RNA processing > pre-mRNA splicing > spliceosome-associated non-snRNP MOS4-associated complex (MAC) (18):
EL10Ac2g02849, EL10Ac2g03661, EL10Ac2g04666, EL10Ac3g04947, EL10Ac3g06500, EL10Ac4g08321, EL10Ac4g09041, EL10Ac4g09571, EL10Ac5g10554, EL10Ac5g11521, EL10Ac5g12882, EL10Ac6g13262, EL10Ac6g13671, EL10Ac7g16182, EL10Ac7g17420, EL10Ac8g18404, EL10Ac8g20458, EL10Ac9g21369

RNA processing > pre-mRNA splicing > spliceosome-associated non-snRNP factor activities (26):
EL10Ac4g10368, EL10Ac4g09573, EL10Ac5g10400, EL10Ac3g05187, EL10Ac6g13653, EL10Ac4g09640, EL10Ac3g05341, EL10Ac2g04687, EL10Ac4g07698, EL10Ac1g01510, EL10Ac6g14439, EL10Ac3g05226, EL10Ac2g02418, EL10Ac1g00979, EL10Ac2g04740, EL10Ac2g02997, EL10Ac7g17497, EL10Ac4g09907, EL10Ac2g03513, EL10Ac2g04501, EL10Ac4g09479, EL10Ac4g09644, EL10Ac1g00189, EL10Ac1g00226, EL10Ac4g09638,
EL10Ac3g05690

RNA processing > pre-mRNA splicing > spliceosome assembly and disassembly (15):
EL10Ac2g02545, EL10Ac2g02592, EL10Ac2g04119, EL10Ac3g06248, EL10Ac3g06308, EL10Ac5g10595, EL10Ac5g11118, EL10Ac6g13882, EL10Ac6g14565, EL10Ac6g15011, EL10Ac8g18624, EL10Ac8g19592, EL10Ac9g21442, EL10Ac9g22638, EL10As5g23574

RNA processing > pre-mRNA splicing > intron-lariat-RNA degrading (1):
EL10Ac1g02297
